AGORA2 Staphylococcus arlettae CVD059: genome-scale metabolic model of Staphylococcus arlettae CVD059 (version 2.01)
AGORA2 reconstructs the metabolism of human-associated microbes: drafts from KBase/ModelSEED refined with the DEMETER pipeline (Heinken et al. 2023, PMID 36658342).

The model has 2301 reactions, 1910 metabolites and 975 genes. Metabolites by compartment: cytosol 1427, extracellular space 483.

Subsystems (reactions, genes):
- Transport, extracellular: 514, 152
- Exchange/demand reaction: 499, 112
- Drug metabolism: 176, 5
- Glycerophospholipid metabolism: 162, 28
- Fatty acid synthesis: 124, 17
- Cell wall biosynthesis: 76, 33
- Nucleotide interconversion: 66, 39
- Valine, leucine, and isoleucine metabolism: 35, 30
- Glycolysis/gluconeogenesis: 35, 42
- Folate metabolism: 32, 33
- Arginine and proline metabolism: 30, 30
- Methionine and cysteine metabolism: 25, 26
- Pentose phosphate pathway: 25, 29
- Citric acid cycle: 23, 25
- Glycine, serine, alanine, and threonine metabolism: 23, 27
- Pyrimidine synthesis: 23, 14
- Ubiquinone and other terpenoid-quinone biosynthesis: 19, 11
- Pyruvate metabolism: 18, 25
- Peptide metabolism: 18, 3
- NAD metabolism: 16, 13
- Histidine metabolism: 16, 20
- Purine catabolism: 15, 12
- Aminosugar metabolism: 14, 17
- Vitamin B2 metabolism: 13, 12
- Pyrimidine catabolism: 13, 9
- Thiamine metabolism: 13, 17
- Fructose and mannose metabolism: 13, 16
- CoA synthesis: 12, 14
- Glutamate metabolism: 12, 16
- Pentose and glucuronate interconversions: 12, 19
- Purine synthesis: 11, 12
- Reactions with no subsystem: 11, 21
- Phenylalanine metabolism: 11, 14
- Tryptophan metabolism: 10, 16
- Vitamin B12 metabolism: 10, 6
- Alanine and aspartate metabolism: 10, 13
- Heme synthesis: 10, 10
- Propanoate metabolism: 9, 12
- Fatty acid oxidation: 9, 9
- Galactose metabolism: 9, 10
- Urea cycle: 8, 11
- Glyoxylate and dicarboxylate metabolism: 8, 14
- Vitamin B6 metabolism: 7, 6
- Terpenoid backbone biosynthesis: 7, 5
- Lysine metabolism: 6, 11
- Sulfur metabolism: 6, 13
- Squalene and cholesterol synthesis: 6, 8
- Starch and sucrose metabolism: 6, 6
- Unassigned: 6, 5
- Tyrosine metabolism: 5, 10
- Cholesterol metabolism: 5, 4
- Plant polysaccharide degradation: 5, 2
- Beta-alanine metabolism: 4, 6
- Nucleotide salvage pathway: 4, 4
- Biotin metabolism: 4, 7
- Butanoate metabolism: 3, 4
- Glutathione metabolism: 3, 5
- Tetrahydrobiopterin metabolism: 3, 3
- Naphthalene degradation: 3, 2
- Inositol phosphate metabolism: 3, 1
- ROS detoxification: 3, 9
- Polycyclic aromatic hydrocarbon degradation: 2, 2
- Aminobenzoate degradation: 2, 3
- Methane metabolism: 2, 4
- Oxidative phosphorylation: 2, 5
- tRNA Charging: 2, 2
- Nitrogen metabolism: 2, 2
- Benzoate degradation: 1, 1
- Heparan sulfate degradation: 1, 1
- Ascorbate and aldarate metabolism: 1, 1
- Lipopolysaccharide biosynthesis: 1, 1
- Taurine and hypotaurine metabolism: 1, 1
- Miscellaneous: 1, 2
- Vitamin A metabolism: 1, 2
- Lipoate metabolism: 1, 1
- Nucleotide sugar metabolism: 1, 1
- Others: 1, 1
- CoA catabolism: 1, 1
- Bile acid synthesis: 1, 2

Biomass reaction biomass053: 0.0079397 10-Formyltetrahydrofolate + 0.0079397 2-Demethylmenaquinone 8 + 0.0079397 5-Methyltetrahydrofolate + 0.0079397 acyl carrier protein + 0.0018061 Peptidoglycan polymer (n subunits) + 0.0079397 Adenosylcobalamin + 0.0018061 Anteisoheptadecanoyllipoteichoic acid (n=24), linked, unsubstituted + 0.0018061 Anteisoheptadecanoyllipoteichoic acid (n=24), linked, N-acetyl-D-glucosamine + 0.0018061 Anteisoheptadecanoyllipoteichoic acid (n=24), linked, D-alanine substituted + 0.0018061 Anteisoheptadecanoyllipoteichoic acid (n=24), linked, glucose substituted + 0.26756 L-alanine + 0.0079397 S-Adenosyl-L-methionine + 0.1934 L-arginine + 0.14833 L-asparagine + 0.14833 L-aspartate + 41.2914 ATP + 0.0079397 calcium(2+) + 0.0079397 Chloride + 0.0085871 cardiolipin (tetraoctadecanoyl, n-C18:0) + 0.0085871 cardiolipin (14-methyl-hexadecanoyl, anteiso-C17) + 0.0085871 cardiolipin (15-methyl-hexadecanoyl, iso-C17) + 0.0079397 Coenzyme A + 0.0079397 Co2+ + 0.026124 CTP + 0.0079397 Cu2+ + 0.056954 L-cysteine + 0.017875 dATP + 0.0090026 dCTP + 0.0090026 dGTP + DNA replication + 0.017875 dTTP + 0.0079397 Flavin adenine dinucleotide oxidized + 0.0079397 Fe2+ + 0.0079397 Fe3+ + 0.26101 L-glutamine + 0.26101 L-glutamate + 0.40933 Glycine + 0.0018061 glycerol teichoic acid (n=45), linked, unsubstituted + 0.0018061 glycerol teichoic acid (n=45), linked, D-ala substituted + 0.0018061 glycerol teichoic acid (n=45), linked, glucose substituted + 0.0079397 Reduced glutathione + 0.042403 GTP + 41.257 proton + 0.081948 L-histidine + 0.0018061 Isoheptadecanoyllipoteichoic acid (n=24), linked, unsubstituted + 0.0018061 Isoheptadecanoyllipoteichoic acid (n=24), linked, N-acetyl-D-glucosamine + 0.0018061 Isoheptadecanoyllipoteichoic acid (n=24), linked, D-alanine substituted + 0.0018061 Isoheptadecanoyllipoteichoic acid (n=24), linked, glucose substituted + 0.27043 L-isoleucine + 0.0079397 potassium + 0.34746 L-leucine + 0.3237 L-lysine + 0.1135 L-methionine + 0.0079397 magnesium + 0.0079397 Mn2+ + 0.0079397 Menaquinone 8 + 0.0079397 Nicotinamide adenine dinucleotide + 0.0079397 Nicotinamide adenine dinucleotide phosphate + 0.0085871 phosphatidylethanolamine (dioctadecanoyl, n-C18:0) + 0.0085871 Phosphatidylethanolamine (14-methyl-hexadecanoyl, anteiso-C17) + 0.0085871 Phosphatidylethanolamine (15-methyl-hexadecanoyl, iso-C17) + 0.0085871 Phosphatidylglycerol (dioctadecanoyl, n-C18:0) + 0.0085871 Phosphatidylglycerol (14-methyl-hexadecanoyl, anteiso-C17) + 0.0085871 Phosphatidylglycerol (15-methyl-hexadecanoyl, iso-C17) + 0.17619 L-phenylalanine + 0.0079397 Protoheme + 0.16103 L-proline + Protein biosynthesis + 0.0079397 Putrescine + 0.0079397 Pyridoxal 5-phosphate + 0.0079397 Ubiquinone-8 + 0.0079397 Riboflavin + RNA transcription + 0.21675 L-serine + 0.0079397 Siroheme + 0.0079397 sulfate + 0.0079397 Spermidine + 0.0018061 Stearoyllipoteichoic acid (n=24), linked, unsubstituted + 0.0018061 Stearoyllipoteichoic acid (n=24), linked, N-acetyl-D-glucosamine + 0.0018061 Stearoyllipoteichoic acid (n=24), linked, D-alanine substituted + 0.0018061 Stearoyllipoteichoic acid (n=24), linked, glucose substituted + 0.0018061 minor teichoic acid (acetylgalactosamine glucose phosphate, n=30) + 0.0079397 5,6,7,8-Tetrahydrofolate + 0.0079397 Thiamine diphosphate + 0.18684 L-threonine + 0.054496 L-tryptophan + 0.11104 L-tyrosine + 0.0018061 Undecaprenyl diphosphate + 0.001806 UDP-D-glucuronate + 0.028225 UTP + 0.30772 L-valine + 0.0079397 Zinc => 0.0072242 Peptidoglycan polymer (n-1 subunits) + 41.257 ADP + 0.0079397 apoprotein + Produced biomass + 0.0079397 Cobinamide + 0.0079397 5,6-Dimethylbenzimidazole + 45.354 Water + 41.2491 hydrogenphosphate + 0.1849 Diphosphate